A KEGG organism pathway
Organism: Lentibacillus amyloliquefaciens (Prokaryotes > Bacteria > Bacilli > Lentibacillus)
Projected from a reference pathway through KEGG orthologs, so not all of it need apply to this organism.

Reactions
- 3-Hydroxy-3-(4-methylpent-3-en-1-yl)glutaryl-CoA => 7-Methyl-3-oxo-6-octenoyl-CoA. 3-Hydroxy-3-(4-methylpent-3-en-1-yl)glutaryl-CoA <=> 7-Methyl-3-oxo-6-octenoyl-CoA + Acetate (R08090, EC 4.1.3.4). Catalysed by hydroxymethylglutaryl-CoA lyase: AOX59_14100.
- 7-Methyl-3-oxo-6-octenoyl-CoA => 5-Methylhex-4-enoyl-CoA. 7-Methyl-3-oxo-6-octenoyl-CoA + CoA <=> 5-Methylhex-4-enoyl-CoA + Acetyl-CoA (R08091, EC 2.3.1.16). Catalysed by acetyl-CoA acyltransferase: AOX59_00200.
- 5-Methyl-3-oxo-4-hexenoyl-CoA => 3-Methylcrotonyl-CoA. 5-Methyl-3-oxo-4-hexenoyl-CoA + CoA <=> 3-Methylcrotonyl-CoA + Acetyl-CoA (R08095, EC 2.3.1.16). Catalysed by acetyl-CoA acyltransferase: AOX59_00200.

This pathway is Pinene, camphor and geraniol degradation - Lentibacillus amyloliquefaciens.
KEGG pathway lao00907
Class: Metabolism > Metabolism of terpenoids and polyketides
